Rusc2
Organism: Mus musculus (translated from human by orthology)
Identifier: B0R001

Regulation collected from pathway and interaction resources:
- Ar (Androgen receptor) regulates transcription of Rusc2 [HTRIdb; PMID 20610535]
- Binding partners, no direction known: Dlst [HPRD, SPIKE; PMID 16169070]; Golga2 [DOMINO, HPRD, Lit-BM-17, SPIKE; PMID 15796781]; Rab1a [DOMINO, Lit-BM-17, SPIKE; PMID 15796781]; Rab1b [DOMINO, HPRD, Lit-BM-17, SPIKE; PMID 15796781]; Srpra [HPRD, SPIKE; PMID 16169070]